L-isoleucine biosynthesis in Crassaminicella thermophila

Class: Amino-acid biosynthesis. Proteins placed by automatic annotation (unreviewed entries).

Sub-pathway: 2-oxobutanoate from pyruvate
Step 1 of 3: (R)-citramalate synthase (EC 2.3.3.21). Genes: FQB35_04220 (A0A5C0SFA1)
  pyruvate + acetyl-CoA + H2O = (3R)-citramalate + CoA + H(+) [RHEA:19045]

Sub-pathway: L-isoleucine from 2-oxobutanoate
Step 1 of 4: acetolactate synthase (EC 2.2.1.6). Genes: ilvB (FQB35_04215, A0A5C0SED4), ilvB (FQB35_14960, A0A5C0SJU3), ilvN (FQB35_14965, A0A5C0SKJ1)
  2 pyruvate + H(+) = (2S)-2-acetolactate + CO2 [RHEA:25249]
Step 2 of 4: ketol-acid reductoisomerase (NADP(+)) (EC 1.1.1.86); ketol-acid reductoisomerase [NAD(P)(+)] (EC 1.1.1.383). Genes: ilvC (FQB35_04210, A0A5C0SCF6)
  (2R)-2,3-dihydroxy-3-methylbutanoate + NADP(+) = (2S)-2-acetolactate + NADPH + H(+) [RHEA:22068]
  (2R,3R)-2,3-dihydroxy-3-methylpentanoate + NADP(+) = (S)-2-ethyl-2-hydroxy-3-oxobutanoate + NADPH + H(+) [RHEA:13493]
Step 3 of 4: dihydroxy-acid dehydratase (EC 4.2.1.9). Genes: ilvD (FQB35_03080, A0A5C0SA06)
  (2R)-2,3-dihydroxy-3-methylbutanoate = 3-methyl-2-oxobutanoate + H2O [RHEA:24809]
  (2R,3R)-2,3-dihydroxy-3-methylpentanoate = (S)-3-methyl-2-oxopentanoate + H2O [RHEA:27694]
Step 4 of 4: branched-chain-amino-acid transaminase (EC 2.6.1.42). Genes: FQB35_02070 (A0A5C0SAP8)
  L-isoleucine + 2-oxoglutarate = (S)-3-methyl-2-oxopentanoate + L-glutamate [RHEA:24801]
  L-valine + 2-oxoglutarate = 3-methyl-2-oxobutanoate + L-glutamate [RHEA:24813]
  L-leucine + 2-oxoglutarate = 4-methyl-2-oxopentanoate + L-glutamate [RHEA:18321]
